Molybdopterin biosynthesis in Devosia marina

Class: Cofactor biosynthesis. Proteins placed by automatic annotation (unreviewed entries).

Member: molybdopterin synthase (EC 2.8.1.12). Genes: GO014_16545 (A0A7X3FTU4)
  2 [molybdopterin-synthase sulfur-carrier protein]-C-terminal-Gly-aminoethanethioate + cyclic pyranopterin phosphate + H2O = molybdopterin + 2 [molybdopterin-synthase sulfur-carrier protein]-C-terminal Gly-Gly + 2 H(+) [RHEA:26333]
Member: molybdopterin molybdotransferase (EC 2.10.1.1). Genes: GO014_03585 (A0A7X3K316)
  adenylyl-molybdopterin + molybdate = Mo-molybdopterin + AMP + H(+) [RHEA:35047]
Member: GTP 3',8-cyclase (EC 4.1.99.22). Genes: moaA (GO014_01240, A0A7X3FN65)
  GTP + AH2 + S-adenosyl-L-methionine = (8S)-3',8-cyclo-7,8-dihydroguanosine 5'-triphosphate + 5'-deoxyadenosine + L-methionine + A + H(+) [RHEA:49576]
Member: cyclic pyranopterin monophosphate synthase (EC 4.6.1.17). Genes: moaC (GO014_03590, A0A7X3K2P9)
  (8S)-3',8-cyclo-7,8-dihydroguanosine 5'-triphosphate = cyclic pyranopterin phosphate + diphosphate [RHEA:49580]
Other members. Genes: moaB (GO014_16095, A0A7X3FTT1)
